diacylglycerol biosynthesis (PUFA enrichment in oilseed) in Minicystis rosea
Subsystem of Minicystis-rosea (paromita98/RECONSTRUCTION-OF-GENOME-SCALE-METABOLIC-MODEL), a genome-scale metabolic model of Minicystis rosea. It holds 4 reactions.

1. CDP-choline:1,2-diacyl-sn-glycerol cholinephosphotransferase, EC 2.7.8.2, 2.7.8.16
   CDPcholine + 1,2-Diacyl-sn-glycerol → H+ + CMP + Lecithin  (cytosol)

2. CDP-choline:1-alkyl-2-acetylglycerol cholinephosphotransferase, EC 2.7.8.2, 2.7.8.16
   CDPcholine + 1-Alkyl-2-acetyl-sn-glycerol ⇌ H+ + CMP + 2-Acetyl-1-alkyl-sn-glycero-3-phosphocholine  (cytosol)

3. CMP-N-trimethyl-2-aminoethylphosphonate:1,2-diacylglycerol cholinephosphotransferase, EC 2.7.8.2, 2.7.8.16
   CMP-2-trimethylaminoethylphosphonate + 1,2-Diacyl-sn-glycerol ⇌ H+ + CMP + Diacylglyceryl-2-trimethylaminoethylphosphonate  (cytosol)

4. rxn07266, EC 2.7.8.2, 2.7.8.16
   CDPcholine + 1-Alkyl-2-acylglycerol ⇌ H+ + CMP + 1-Radyl-2-acyl-sn-glycero-3-phosphocholine  (cytosol)